Iron-sulfur cluster biosynthesis in Candolleomyces aberdarensis

Class: Cofactor biosynthesis. Proteins placed by automatic annotation (unreviewed entries).

Other members. Genes: EST38_g98 (A0A4Q2DZN0)
